EMBL GEMs Virgibacillus halodenitrificans PDB F2: Glyoxylate and dicarboxylate metabolism
Organism: Virgibacillus halodenitrificans PDB F2
4 reactions and 6 genes.
The model file names no subsystems; reactions are grouped by the subsystem or pathway that their identifiers have in BiGG, VMH, KEGG or MetaCyc, so a group may be only a fragment of its pathway.

1. Glyoxylate oxidase
   Glyoxylate + H2O + NAD+ → 2 H+ + NADH + Oxalate  (cytosol)
   Genes: adh [WP_019377783_1] or BME96_RS15805 [WP_040956340_1] or BME96_RS06280 [WP_071648649_1]

2. Glyoxylate dehydrogenase, EC 1.2.3.5
   Glyoxylate + H2O + O2 → H+ + Hydrogen peroxide + Oxalate  (cytosol)
   Genes: fni [WP_019379131_1]

3. Glycine oxidase, EC 1.4.3.19, 1.4.3.3
   Glycine + H2O + O2 → Glyoxylate + Hydrogen peroxide + Ammonium  (cytosol)
   Genes: thiO [WP_071649483_1]

4. Serine-glyoxilate aminotransferase, EC 2.6.1.45
   Glyoxylate + L-Serine ⇌ Glycine + Hydroxypyruvate  (cytosol)
   Genes: BME96_RS03830 [WP_071648317_1]

Genes: adh, BME96_RS15805, BME96_RS06280, fni, thiO, BME96_RS03830